Cipc
Organism: Mus musculus (translated from human by orthology)
Identifier: Z4YJJ0

Regulation collected from pathway and interaction resources:
Binding partners, no direction known: Clock [HINT, Lit-BM-17; PMID 23555304, 33961781, 26186194]